Phosphonate and phosphinate metabolism - Phocoena sinus (vaquita)
KEGG pathway psiu00440
Organism: Phocoena sinus (vaquita) (Eukaryotes > Animals > Mammals > Artiodactyla)
Projected from a reference pathway through KEGG orthologs, so not all of it need apply to this organism.
Class: Metabolism > Metabolism of other amino acids

[Reactions]
2-Aminoethylphosphonate => CMP-2-aminoethylphosphonate. CTP + 2-Aminoethylphosphonate <=> Diphosphate + CMP-2-aminoethylphosphonate (R04247, EC 2.7.7.14). Catalysed by ethanolamine-phosphate cytidylyltransferase: PCYT2 (116745218).
CMP-2-aminoethylphosphonate => Diacylglyceryl-2-aminoethylphosphonate. CMP-2-aminoethylphosphonate + 1,2-Diacyl-sn-glycerol <=> CMP + Diacylglyceryl-2-aminoethylphosphonate (R04920, EC 2.7.8.1). Catalysed by ethanolaminephosphotransferase: 116753930, SELENOI (116764313); choline/ethanolamine phosphotransferase: CEPT1 (116751828).
N-Trimethyl-2-aminoethylphosphonate => CMP-N-trimethyl-2-aminoethylphosphonate. CTP + N-Trimethyl-2-aminoethylphosphonate <=> Diphosphate + CMP-N-trimethyl-2-aminoethylphosphonate (R02590, EC 2.7.7.15). Catalysed by choline-phosphate cytidylyltransferase: PCYT1B (116747310), PCYT1A (116752943).
CMP-N-trimethyl-2-aminoethylphosphonate => Diacylglyceryl-N-trimethyl-2-aminoethylphosphonate. CMP-N-trimethyl-2-aminoethylphosphonate + 1,2-Diacyl-sn-glycerol <=> CMP + Diacylglyceryl-N-trimethyl-2-aminoethylphosphonate (R04922, EC 2.7.8.2). Catalysed by diacylglycerol cholinephosphotransferase: CHPT1 (116760638); choline/ethanolamine phosphotransferase: CEPT1.
